DTDP-L-rhamnose biosynthesis in Algimonas arctica

Class: Carbohydrate biosynthesis. Proteins placed by automatic annotation (unreviewed entries).

Member: dTDP-4-dehydrorhamnose 3,5-epimerase (EC 5.1.3.13). Genes: rfbC (GCM10009069_22900, A0A8J3CTH8)
  dTDP-4-dehydro-6-deoxy-alpha-D-glucose = dTDP-4-dehydro-beta-L-rhamnose [RHEA:16969]
Member: dTDP-4-dehydrorhamnose reductase (EC 1.1.1.133). Genes: GCM10009069_22890 (A0A8J3CTY0)
  dTDP-beta-L-rhamnose + NADP(+) = dTDP-4-dehydro-beta-L-rhamnose + NADPH + H(+) [RHEA:21796]
